Ligand: CDCP1
Organism: Ovis aries

Receptors in cell-cell communication lists:
1. CD6: listed by ConnectomeDB2025; inferred from the human pair; PMID 28760953, 39455095